Organism: Spirodela polyrhiza
Source: MapMan bin assignment (PLAZA 5.0)

Genes assigned to this bin (1):
- Spipo29G0028000

MapMan bin: Carbohydrate metabolism > starch metabolism > degradation > maltose metabolism > cytosolic alpha-glucan phosphorylase
Identifier: 3.2.3.5.2
Parent bin: Carbohydrate metabolism > starch metabolism > degradation > maltose metabolism
